One subsystem of KBase model GCF_000299115.1, a genome-scale metabolic model of alpha proteobacterium HIMB59: 6 reactions and 6 genes.
The model file names no subsystems; reactions are grouped by the subsystem or pathway that their identifiers have in BiGG, VMH, KEGG or MetaCyc, so a group may be only a fragment of its pathway.

1. (R)-Glycerate:NAD+ oxidoreductase, EC 1.1.1.60
   NAD + Glycerate ⇌ NADH + H+ + Tartronate semialdehyde  (cytosol)
   Genes: HIMB59_RS06025

2. (R)-Glycerate:NADP+ oxidoreductase, EC 1.1.1.60
   NADP + Glycerate ⇌ NADPH + H+ + Tartronate semialdehyde  (cytosol)
   Genes: HIMB59_RS06025

3. aldehyde dehydrogenase (glyoxylate, NAD)
   H2O + NAD + Glyoxalate ⇌ NADH + 2 H+ + Oxalate  (cytosol)
   Genes: HIMB59_RS02535 and HIMB59_RS05545 and HIMB59_RS04100

4. hydrogen-peroxide:hydrogen-peroxide oxidoreductase, EC 1.11.1.21, 1.11.1.6
   2 H2O2 → 2 H2O + O2  (cytosol)
   Genes: HIMB59_RS00855

5. Formate:NAD+ oxidoreductase, EC 1.17.1.9, 1.2.1.2
   NAD + Formate → NADH + CO2  (cytosol)
   Genes: HIMB59_RS04870

6. hydroxypyruvate carboxy-lyase (glycolaldehyde-forming), EC 4.1.1.40
   CO2 + Glycolaldehyde → H+ + Hydroxypyruvate  (cytosol)

Subsystem: Glyoxylate and dicarboxylate metabolism